A KEGG organism pathway
Organism: Actinocatenispora sera (Prokaryotes > Bacteria > Actinomycetota > Actinocatenispora)
The steps and any description are KEGG's general ones. This genome's genes are matched to them by orthology.

Reactions:
- L-Selenocysteine => L-Alanine + Hydrogen selenide. L-Selenocysteine + Reduced acceptor <=> Hydrogen selenide + L-Alanine + Acceptor (R03599, EC 4.4.1.16). Catalysed by cysteine desulfurase / selenocysteine lyase: csd (Asera_48730).
- Hydrogen selenide => Selenophosphoric acid. ATP + Hydrogen selenide + H2O <=> AMP + Selenophosphoric acid + Orthophosphate (R03595, EC 2.7.9.3). Catalysed by selenide, water dikinase: selD (Asera_57950).
- L-Seryl-tRNA(Sec) + Selenophosphoric acid => L-Selenocysteinyl-tRNA(Sec). L-Seryl-tRNA(Sec) + Selenophosphoric acid <=> L-Selenocysteinyl-tRNA(Sec) + Orthophosphate (R08219, EC 2.9.1.1). Catalysed by L-seryl-tRNA(Ser) seleniumtransferase: selA (Asera_57940).
- Selenate => Adenylyl selenate. ATP + Selenate <=> Diphosphate + Adenylyl selenate (R04929, EC 2.7.7.4). Catalysed by sulfate adenylyltransferase subunit 1: Asera_02460; sulfate adenylyltransferase subunit 2: Asera_02470; sulfate adenylyltransferase: Asera_02240.
- Se-Methyl-L-selenocysteine => Methaneselenol. Se-Methyl-L-selenocysteine + H2O <=> Pyruvate + Ammonia + Methaneselenol (R09366, EC 4.4.1.1). Catalysed by cystathionine gamma-lyase: cysA (Asera_52600).
- L-Selenocysteine => L-Selenocystathionine. O-Phosphorylhomoserine + L-Selenocysteine <=> L-Selenocystathionine + Orthophosphate (R04944, EC 2.5.1.48). Catalysed by cystathionine gamma-synthase: Asera_01530.
- L-Selenocystathionine => Selenohomocysteine. L-Selenocystathionine + H2O <=> Selenohomocysteine + Ammonia + Pyruvate (R04941, EC 4.4.1.13). Catalysed by cysteine-S-conjugate beta-lyase: Asera_48130.
- Selenohomocysteine => L-Selenomethionine. Selenohomocysteine + 5-Methyltetrahydropteroyltri-L-glutamate <=> L-Selenomethionine + Tetrahydropteroyltri-L-glutamate (R09365, EC 2.1.1.13, 2.1.1.14). Catalysed by 5-methyltetrahydrofolate--homocysteine methyltransferase: metH (Asera_43220); 5-methyltetrahydropteroyltriglutamate--homocysteine methyltransferase: Asera_42010.
- L-Selenomethionine => Methaneselenol. L-Selenomethionine + H2O <=> Methaneselenol + Ammonia + 2-Oxobutanoate (R04770, EC 4.4.1.1). Catalysed by cystathionine gamma-lyase: cysA.
- L-Selenomethionine => Selenomethionyl-tRNA(Met). ATP + L-Selenomethionine + tRNA(Met) <=> AMP + Diphosphate + Selenomethionyl-tRNA(Met) (R04773, EC 6.1.1.10). Catalysed by methionyl-tRNA synthetase: metG (Asera_02660).
- L-Selenocysteine => L-Selenocystathionine. O-Succinyl-L-homoserine + L-Selenocysteine <=> L-Selenocystathionine + Succinate (R04946, EC 2.5.1.48). Catalysed by cystathionine gamma-synthase: Asera_01530.
- Selenite => Hydrogen selenide. Hydrogen selenide + 3 NADP+ + 3 H2O <=> Selenite + 3 NADPH + 5 H+ (R03596, EC 1.8.1.9). Catalysed by thioredoxin reductase (NADPH): trxB_1 (Asera_11510), trxB_2 (Asera_43070).
- Methylselenic acid => Methaneselenol. 2 NADPH + 2 H+ + Methylselenic acid <=> 2 NADP+ + 2 H2O + Methaneselenol (R09372, EC 1.8.1.9). Catalysed by thioredoxin reductase (NADPH): trxB_1, trxB_2.

Name of this pathway: Selenocompound metabolism - Actinocatenispora sera
KEGG pathway aser00450
Class: Metabolism > Metabolism of other amino acids
